Glycerolipid metabolism in Sousa chinensis

Class: Lipid metabolism. Proteins placed by automatic annotation (unreviewed entries).

Member: retinol O-fatty-acyltransferase (EC 2.3.1.76); diacylglycerol O-acyltransferase (EC 2.3.1.20). Genes: DBR06_SOUSAS1410160 (A0A484GR12)
  1,2-di-(9Z-octadecenoyl)-glycerol + (9Z)-octadecenoate + H(+) = 1,2,3-tri-(9Z-octadecenoyl)-glycerol + H2O [RHEA:38379]
  1-octadecanoyl-2-(5Z,8Z,11Z,14Z-eicosatetraenoyl)-sn-glycerol + (9Z)-octadecenoyl-CoA = 1-octadecanoyl-2-(5Z,8Z,11Z,14Z)-eicosatetraenoyl-3-(9Z)-octadecenoyl-sn-glycerol + CoA [RHEA:38307]
  1-O-(9Z-octadecenyl)-glycerol + (9Z)-octadecenoyl-CoA = 1-O-(9Z-octadecyl)-3-(9Z-octadecenoyl)-glycerol + CoA [RHEA:55340]
  2-(9Z-octadecenoyl)-glycerol + hexadecanoyl-CoA = 1-hexadecanoyl-2-(9Z-octadecenoyl)-sn-glycerol + CoA [RHEA:38071]
  all-trans-retinol + an acyl-CoA = an all-trans-retinyl ester + CoA [RHEA:11488]
  hexadecane-1,2-diol + 2 hexadecanoyl-CoA = 1,2-O,O-dihexadecanoyl-1,2-hexadecanediol + 2 CoA [RHEA:38211]
  hexadecan-1-ol + hexadecanoyl-CoA = hexadecyl hexadecanoate + CoA [RHEA:38167]
  hexadecane-1,2-diol + hexadecanoyl-CoA = 2-hydroxyhexadecyl hexadecanoate + CoA [RHEA:38171]
  1,2-di-(9Z-octadecenoyl)-sn-glycerol + hexadecanoyl-CoA = 1,2-di-(9Z)-octadecenoyl-3-hexadecanoyl-sn-glycerol + CoA [RHEA:38163]
  2,3-di-(9Z)-octadecenoyl-sn-glycerol + (9Z)-octadecenoyl-CoA = 1,2,3-tri-(9Z-octadecenoyl)-glycerol + CoA [RHEA:38439]
  1,2-di-(9Z-octadecenoyl)-sn-glycerol + (9Z)-octadecenoyl-CoA = 1,2,3-tri-(9Z-octadecenoyl)-glycerol + CoA [RHEA:38219]
  1-O-(9Z-octadecyl)-3-(9Z-octadecenoyl)-glycerol + (9Z)-octadecenoyl-CoA = 1-O-(9Z-octadecenyl)-2,3-di-(9Z-octadecenoyl)glycerol + CoA [RHEA:55344]
  1,3-di-(9Z-octadecenoyl)-glycerol + (9Z)-octadecenoyl-CoA = 1,2,3-tri-(9Z-octadecenoyl)-glycerol + CoA [RHEA:38435]
  an acyl-CoA + a 1,2-diacyl-sn-glycerol = a triacyl-sn-glycerol + CoA [RHEA:10868]
  all-trans-retinol + hexadecanoyl-CoA = all-trans-retinyl hexadecanoate + CoA [RHEA:38175]
  13-cis-retinol + hexadecanoyl-CoA = 13-cis-retinyl hexadecanoate + CoA [RHEA:55296]
  2-(9Z-octadecenoyl)-glycerol + (9Z)-octadecenoyl-CoA = 1,2-di-(9Z-octadecenoyl)-sn-glycerol + CoA [RHEA:37911]
  1-(9Z-octadecenoyl)-glycerol + (9Z)-octadecenoyl-CoA = 1,2-di-(9Z-octadecenoyl)-glycerol + CoA [RHEA:37915]
Member: diacylglycerol kinase (ATP) (EC 2.7.1.107). Genes: DBR06_SOUSAS1710168 (A0A484GUP5)
  1,2-di-(9Z-octadecenoyl)-sn-glycerol + ATP = 1,2-di-(9Z-octadecenoyl)-sn-glycero-3-phosphate + ADP + H(+) [RHEA:40327]
  a 1,2-diacyl-sn-glycerol + ATP = a 1,2-diacyl-sn-glycero-3-phosphate + ADP + H(+) [RHEA:10272]
Member: diacylglycerol kinase (ATP) (EC 2.7.1.107). Genes: DBR06_SOUSAS2810016 (A0A484GHP3)
  1,2-di-(9Z-octadecenoyl)-sn-glycerol + ATP = 1,2-di-(9Z-octadecenoyl)-sn-glycero-3-phosphate + ADP + H(+) [RHEA:40327]
  a 1,2-diacyl-sn-glycerol + ATP = a 1,2-diacyl-sn-glycero-3-phosphate + ADP + H(+) [RHEA:10272]
  1-octadecanoyl-2-(9Z,12Z)-octadecadienoyl-sn-glycerol + ATP = 1-octadecanoyl-2-(9Z,12Z-octadecadienoyl)-sn-glycero-3-phosphate + ADP + H(+) [RHEA:40339]
  1,2-di-(5Z,8Z,11Z,14Z)-eicosatetraenoyl-sn-glycerol + ATP = 1,2-di-(5Z,8Z,11Z,14Z)-eicosatetraenoyl-sn-glycero-3-phosphate + ADP + H(+) [RHEA:40351]
  1-hexadecanoyl-2-(5Z,8Z,11Z,14Z-eicosatetraenoyl)-sn-glycerol + ATP = 1-hexadecanoyl-2-(5Z,8Z,11Z,14Z-eicosatetraenoyl)-sn-glycero-3-phosphate + ADP + H(+) [RHEA:40335]
  1-eicosanoyl-2-(5Z,8Z,11Z,14Z)-eicosatetraenoyl-sn-glycerol + ATP = 1-eicosanoyl-2-(5Z,8Z,11Z,14Z)-eicosatetraenoyl-sn-glycero-3-phosphate + ADP + H(+) [RHEA:40331]
  1,2-di-(9Z,12Z-octadecadienoyl)-sn-glycerol + ATP = 1,2-di-(9Z,12Z-octadecadienoyl)-sn-glycero-3-phosphate + ADP + H(+) [RHEA:40355]
